D-alanine biosynthesis in Oleiagrimonas soli

Class: Amino-acid biosynthesis. Proteins placed by automatic annotation (unreviewed entries).

Sub-pathway: D-alanine from L-alanine
Step 1 of 1: alanine racemase (EC 5.1.1.1). Genes: LF63_0109970 (A0A099CX88)
  L-alanine = D-alanine [RHEA:20249]
